Pathway: Carbon fixation pathways in prokaryotes - Oceanobacillus sp. 143
KEGG pathway ocb00720
Organism: Oceanobacillus sp. 143 (Prokaryotes > Bacteria > Bacillati > Bacillota)
The steps and any description are KEGG's general ones. This genome's genes are matched to them by orthology.
Class: Metabolism > Energy metabolism

## Reactions
  Acetyl-CoA => Malonyl-CoA. ATP + Acetyl-CoA + HCO3- <=> ADP + Orthophosphate + Malonyl-CoA (R00742, EC 6.4.1.2). Catalysed by acetyl-CoA carboxylase biotin carboxyl carrier protein: CV093_10385, accB (CV093_11650), CV093_17085.
  Succinate <=> Fumarate. Quinone + Succinate <=> Hydroquinone + Fumarate (R02164, EC 1.3.5.1). Catalysed by succinate dehydrogenase iron-sulfur subunit: sdhB (CV093_12850); succinate dehydrogenase cytochrome b subunit: CV093_12860.
  10-Formyltetrahydrofolate => 5,10-Methenyltetrahydrofolate. 5,10-Methenyltetrahydrofolate + H2O <=> 10-Formyltetrahydrofolate + H+ (R01655, EC 3.5.4.9). Catalysed by methylenetetrahydrofolate dehydrogenase (NADP+) / methenyltetrahydrofolate cyclohydrolase: folD (CV093_11630).
  5,10-Methenyltetrahydrofolate => 5,10-Methylenetetrahydrofolate. 5,10-Methylenetetrahydrofolate + NADP+ <=> 5,10-Methenyltetrahydrofolate + NADPH (R01220, EC 1.5.1.5). Catalysed by methylenetetrahydrofolate dehydrogenase (NADP+) / methenyltetrahydrofolate cyclohydrolase: folD.
  Acetate => Acetyl-CoA. ATP + Acetate + CoA <=> AMP + Diphosphate + Acetyl-CoA (R00235, EC 6.2.1.1). Catalysed by acetyl-CoA synthetase: acsA (CV093_16620).
